Organism: Prevotella veroralis F0319. Proteins placed by automatic annotation (unreviewed entries).

Other members. Genes: lspA (HMPREF0973_01551, C9MPL0)

Pathway: lipoprotein biosynthesis (signal peptide cleavage) (protein modification) in Prevotella veroralis F0319.
